Underwater shoot and internode elongation

Organism: Daucus carota
Source: Plant Reactome R-DCA-9030908; GO: response to water (GO:0009415)

Inferred computationally, by protein orthology, from the curated rice pathway; names of forms and residue numbers follow that pathway's proteins.

Parent pathway: Response to submergence

Steps:

Step 1: Binding of IPA1 and TBA1
LOC108228126 -> TB1:IPA1 (SPL14)
Takes place in: nucleoplasm
Where:
  TB1:IPA1 (SPL14) = complex of LOC108228126

Participating genes (1): LOC108228126